Biosynthesis of various siderophores - Actinoplanes sp. SE50
KEGG pathway acts00975
Organism: Actinoplanes sp. SE50 (Prokaryotes > Bacteria > Actinomycetota > Actinoplanes)
Genes are placed on KEGG's reference pathway by orthology. The organism may not use every step.
Class: Metabolism > Biosynthesis of other secondary metabolites

Reactions
  O-Phospho-L-serine => N-[(2S)-2-Amino-2-carboxyethyl]-L-glutamate. O-Phospho-L-serine + L-Glutamate <=> N-[(2S)-2-Amino-2-carboxyethyl]-L-glutamate + Orthophosphate (R11705, EC 2.5.1.140). Catalysed by N-(2-amino-2-carboxyethyl)-L-glutamate synthase: ACWT_0883, ACWT_3993.
  2-[(L-Alanin-3-ylcarbamoyl)methyl]-2-hydroxybutanedioate => 2-[(2-Aminoethylcarbamoyl)methyl]-2-hydroxybutanedioate. 2-[(L-Alanin-3-ylcarbamoyl)methyl]-2-hydroxybutanedioate <=> 2-[(2-Aminoethylcarbamoyl)methyl]-2-hydroxybutanedioate + CO2 (R12309, EC 4.1.1.117). Catalysed by 2-[(L-alanin-3-ylcarbamoyl)methyl]-2-hydroxybutanedioate decarboxylase: ACWT_4241.
  N5-Citryl-D-ornithine + Citrate => Staphyloferrin A. N5-Citryl-D-ornithine + Citrate + ATP <=> Staphyloferrin A + AMP + Diphosphate (R12354, EC 6.3.2.57). Catalysed by staphyloferrin A synthase: ACWT_4239.
  Links L-Aspartate 4-semialdehyde and L-2,4-Diaminobutanoate. L-Glutamate + L-Aspartate 4-semialdehyde <=> 2-Oxoglutarate + L-2,4-Diaminobutanoate (R06977, EC 2.6.1.76). Catalysed by diaminobutyrate-2-oxoglutarate transaminase: ACWT_4006.
  Links L-2,4-Diaminobutanoate and 1,3-Diaminopropane. L-2,4-Diaminobutanoate <=> 1,3-Diaminopropane + CO2 (R07650, EC 4.1.1.86). Catalysed by L-2,4-diaminobutyrate decarboxylase: ACWT_6868.
  Cadaverine + FADH2 + Oxygen <=> N-Hydroxycadaverine + FAD + H2O (R13598, EC 1.14.13.-). Catalysed by putrescine/cadaverine/1,3-diaminopropane N-hydroxylase: ACWT_6869.

Other genes on the map
  ACWT_4240: RhbF-like rhizobactin siderophore biosynthesis protein [K23446; EC 6.3.2.58]
